Pathway: Histidine metabolism - Virgibacillus phasianinus
KEGG pathway vil00340
Organism: Virgibacillus phasianinus (Prokaryotes > Bacteria > Bacilli > Virgibacillus)
The steps and any description are KEGG's general ones. This genome's genes are matched to them by orthology.
Class: Metabolism > Amino acid metabolism

[Histidine biosynthesis, PRPP => histidine (module M00026, complete in this genome)]
(1) 5-Phospho-alpha-D-ribose 1-diphosphate <=> 1-(5-Phospho-D-ribosyl)-ATP. 1-(5-Phospho-D-ribosyl)-ATP + Diphosphate <=> ATP + 5-Phospho-alpha-D-ribose 1-diphosphate (R01071, EC 2.4.2.17). Catalysed by ATP phosphoribosyltransferase: CFK37_04120; ATP phosphoribosyltransferase regulatory subunit: hisZ (CFK37_04115).
(2) 1-(5-Phospho-D-ribosyl)-ATP => Phosphoribosyl-AMP. 1-(5-Phospho-D-ribosyl)-ATP + H2O <=> Phosphoribosyl-AMP + Diphosphate (R04035, EC 3.6.1.31). Catalysed by phosphoribosyl-AMP cyclohydrolase / phosphoribosyl-ATP pyrophosphohydrolase: CFK37_04150.
(3) Phosphoribosyl-AMP => 5-(5-Phospho-D-ribosylaminoformimino)-1-(5-phosphoribosyl)-imidazole-4-carboxamide. Phosphoribosyl-AMP + H2O <=> 5-(5-Phospho-D-ribosylaminoformimino)-1-(5-phosphoribosyl)-imidazole-4-carboxamide (R04037, EC 3.5.4.19). Catalysed by phosphoribosyl-AMP cyclohydrolase / phosphoribosyl-ATP pyrophosphohydrolase: CFK37_04150.
(4) 5-(5-Phospho-D-ribosylaminoformimino)-1-(5-phosphoribosyl)-imidazole-4-carboxamide <=> N-(5'-Phospho-D-1'-ribulosylformimino)-5-amino-1-(5''-phospho-D-ribosyl)-4-imidazolecarboxamide (R04640, EC 5.3.1.16). Catalysed by phosphoribosylformimino-5-aminoimidazole carboxamide ribotide isomerase: hisA (CFK37_04140).
(5) N-(5'-Phospho-D-1'-ribulosylformimino)-5-amino-1-(5''-phospho-D-ribosyl)-4-imidazolecarboxamide => D-erythro-1-(Imidazol-4-yl)glycerol 3-phosphate. N-(5'-Phospho-D-1'-ribulosylformimino)-5-amino-1-(5''-phospho-D-ribosyl)-4-imidazolecarboxamide + L-Glutamine <=> D-erythro-1-(Imidazol-4-yl)glycerol 3-phosphate + 1-(5'-Phosphoribosyl)-5-amino-4-imidazolecarboxamide + L-Glutamate (R04558, EC 4.3.2.10). Catalysed by imidazole glycerol-phosphate synthase subunit HisF: CFK37_04145; imidazole glycerol-phosphate synthase subunit HisH: hisH (CFK37_04135).
(6) D-erythro-1-(Imidazol-4-yl)glycerol 3-phosphate => 3-(Imidazol-4-yl)-2-oxopropyl phosphate. D-erythro-1-(Imidazol-4-yl)glycerol 3-phosphate <=> 3-(Imidazol-4-yl)-2-oxopropyl phosphate + H2O (R03457, EC 4.2.1.19). Catalysed by imidazoleglycerol-phosphate dehydratase: hisB (CFK37_04130).
(7) 3-(Imidazol-4-yl)-2-oxopropyl phosphate <=> L-Histidinol phosphate. L-Histidinol phosphate + 2-Oxoglutarate <=> 3-(Imidazol-4-yl)-2-oxopropyl phosphate + L-Glutamate (R03243, EC 2.6.1.9). Catalysed by histidinol-phosphate aminotransferase: CFK37_17335, CFK37_04155.
(8) L-Histidinol phosphate => L-Histidinol. L-Histidinol phosphate + H2O <=> L-Histidinol + Orthophosphate (R03013, EC 3.1.3.15). Catalysed by histidinol-phosphatase (PHP family): CFK37_04110.
(9) L-Histidinol => L-Histidinal. L-Histidinol + NAD+ <=> L-Histidinal + NADH + H+ (R03012, EC 1.1.1.23). Catalysed by histidinol dehydrogenase: hisD (CFK37_04125).
(10) L-Histidinal => L-Histidine. L-Histidinal + H2O + NAD+ <=> L-Histidine + NADH + H+ (R01163, EC 1.1.1.23). Catalysed by histidinol dehydrogenase: hisD.

[Histidine degradation, histidine => N-formiminoglutamate => glutamate (module M00045, complete in this genome)]
(1) L-Histidine => Urocanate. L-Histidine <=> Urocanate + Ammonia (R01168, EC 4.3.1.3). Catalysed by histidine ammonia-lyase: hutH (CFK37_07450).
(2) Urocanate => 4-Imidazolone-5-propanoate. 4-Imidazolone-5-propanoate <=> Urocanate + H2O (R02914, EC 4.2.1.49). Catalysed by urocanate hydratase: hutU (CFK37_07455).
(3) 4-Imidazolone-5-propanoate => N-Formimino-L-glutamate. 4-Imidazolone-5-propanoate + H2O <=> N-Formimino-L-glutamate (R02288, EC 3.5.2.7). Catalysed by imidazolonepropionase: CFK37_07460.
(4) N-Formimino-L-glutamate => N-Formyl-L-glutamate. Reaction R02286. No gene is listed for this step.
(5) N-Formyl-L-glutamate => L-Glutamate. Reaction R00525. No gene is listed for this step.
Alternative to steps 4-5: N-Formimino-L-glutamate => L-Glutamate. N-Formimino-L-glutamate + H2O <=> L-Glutamate + Formamide (R02285, EC 3.5.3.8). Catalysed by formiminoglutamase: hutG (CFK37_07465).

[Further reactions]
Imidazole-4-acetaldehyde => Imidazole-4-acetate. Imidazole-4-acetaldehyde + NAD+ + H2O <=> Imidazole-4-acetate + NADH + H+ (R04065, EC 1.2.1.3). Catalysed by aldehyde dehydrogenase (NAD+): CFK37_01210, CFK37_09170, CFK37_09310, CFK37_09525, CFK37_14465.

[Modules complete in this genome]
Histidine biosynthesis, PRPP => histidine (M00026)
Histidine degradation, histidine => N-formiminoglutamate => glutamate (M00045)
